Organism: Sorghum bicolor
Source: MapMan bin assignment (PLAZA 5.0)

Genes assigned to this bin (1):
- LOC8056252 (uncharacterized LOC8056252)

MapMan bin: Vesicle trafficking > post-Golgi trafficking > clathrin coated vesicle (CCV) machinery > AP-5 cargo adaptor complex > large subunit beta (AP5B)
Identifier: 22.3.1.6.2
Parent bin: Vesicle trafficking > post-Golgi trafficking > clathrin coated vesicle (CCV) machinery > AP-5 cargo adaptor complex
